Organism: Elaeis guineensis
Source: MapMan bin assignment (PLAZA 5.0)

Genes assigned to this bin (2):
- p5.00_sc00033_p0133
- p5.00_sc00007_p0121

MapMan bin: Coenzyme metabolism > iron-sulfur cluster assembly machinery > plastidial SUF system > assembly phase > SUF-BCD scaffold complex > component SUF-C
Identifier: 7.11.1.1.1.2
Parent bin: Coenzyme metabolism > iron-sulfur cluster assembly machinery > plastidial SUF system > assembly phase > SUF-BCD scaffold complex
